Gut microbiome atlas model msp_1078: Reactions with no subsystem (part 1 of 2)
Organism: unclassified Clostridiales 6 (metagenomic species pangenome msp_1078)
248 reactions.

1. CoA:NAD+ oxidoreductase, EC 1.8.1.14
   NADH + H+ + CoA-disulfide => NAD + 2 CoA  (cytosol)

2. Triphosphate phosphohydrolase, EC 3.6.1.25, 3.6.1.1
   Phosphate + PPi => H2O + Triphosphate  (cytosol)

3. adenylate kinase (Inorganic triphosphate), EC 2.7.4.3
   AMP + H+ + Triphosphate <=> ADP + PPi  (cytosol)

4. Adenosine 3',5'-bisphosphate 3'(2')-phosphohydrolase, EC 3.1.3.7
   H2O + Adenosine 3-5-bisphosphate => Phosphate + AMP + H+  (cytosol)

5. Acetamide amidohydrolase, EC 3.5.1.4
   H2O + Acetamide => NH3 + Acetate  (cytosol)

6. ATP:D-fructose 6-phosphotransferase, EC 2.7.1.1, 2.7.1.4
   ATP + D-Fructose => ADP + D-fructose-6-phosphate  (cytosol)

7. Pyrophosphate:D-fructose-6-phosphate 1-phosphotransferase, EC 2.7.1.90
   PPi + D-fructose-6-phosphate => Phosphate + H+ + D-fructose-1,6-bisphosphate  (cytosol)

8. CTP:D-fructose-6-phosphate 1-phosphotransferase, EC 2.7.1.11
   CTP + D-fructose-6-phosphate => CDP + D-fructose-1,6-bisphosphate  (cytosol)

9. CTP:pyruvate O2-phosphotransferase, EC 2.7.1.40
   Phosphoenolpyruvate + CDP => Pyruvate + CTP  (cytosol)

10. Cystathionine L-homocysteine-lyase (deaminating), EC 4.4.1.8
   H2O + Cystathionine <=> NH3 + Pyruvate + Homocysteine  (cytosol)

11. 2-Acetolactate pyruvate-lyase (carboxylating), EC 2.2.1.6
   TPP + ALCTT <=> Pyruvate + 2-Hydroxyethyl-ThPP  (cytosol)

12. rxn05938, EC 1.2.7.1
   CoA + Pyruvate + Oxidizedferredoxin => CO2 + Acetyl-CoA + H+ + Reducedferredoxin  (cytosol)

13. Acetyl-CoA:maltose O-acetyltransferase, EC 2.3.1.79
   Acetyl-CoA + Maltose => CoA + Acetyl-maltose  (cytosol)

14. Acetyl-CoA:chloramphenicol O3-acetyltransferase, EC 2.3.1.28
   Acetyl-CoA + Chloramphenicol => CoA + Chloramphenicol 3-acetate  (cytosol)

15. Acyl-CoA:beta-D-galactoside 6-acetyltransferase, EC 2.3.1.18
   Acetyl-CoA + beta-D-Galactoside => CoA + 6-Acetyl-beta-D-galactoside  (cytosol)

16. Acetyl-CoA:carbon-dioxide ligase (ADP-forming), EC 6.4.1.2
   Acetyl-CoA + Carboxybiotin-carboxyl-carrier protein => Malonyl-CoA + Holo-[carboxylase]  (cytosol)

17. Biomass_Bacteria
   54.613 H2O + 59.98 ATP + 0.001787 NAD + 4.5e-05 NADH + 0.000335 NADPH + 0.000112 NADP + 0.000168 CoA + 0.01128 NH3 + 0.000223 FAD + 0.000223 Pyridoxal phosphate + 0.000223 S-Adenosyl-L-methionine + 0.000279 Acetyl-CoA + 0.2557 L-Glutamate + 0.000223 Heme + 0.003008 Mn2+ + 0.5953 Glycine + 0.003008 Zn2+ + 0.4991 L-Alanine + 0.2091 GTP + 0.3334 L-Lysine + 0.2342 L-Aspartate + 0.000223 GSH + 0.00376 Sulfate + 0.2874 L-Arginine + 0.1298 CTP + 0.2557 L-Glutamine + 0.2097 L-Serine + 0.000223 TPP + 0.003008 Cu2+ + 0.1493 L-Methionine + 0.1401 UTP + 0.004512 Ca2+ + 0.05523 L-Tryptophan + 0.18 L-Phenylalanine + 0.134 L-Tyrosine + 3.1e-05 Malonyl-CoA + 9.8e-05 Succinyl-CoA + 0.08899 L-Cysteine + 0.000223 Tetrahydrofolate + 0.004512 Cl- + 0.4378 L-Leucine + 0.02481 dATP + 0.03327 Putrescine + 0.0921 L-Histidine + 0.000223 5-10-Methylenetetrahydrofolate + 0.2148 L-Proline + 0.2342 L-Asparagine + 0.003008 Co2+ + 0.4119 L-Valine + 0.2465 L-Threonine + 0.000223 10-Formyltetrahydrofolate + 0.000223 Chorismate + 0.000223 Riboflavin + 0.02561 dGTP + 0.007519 Mg + 0.006744 Spermidine + 0.2823 L-Isoleucine + 0.000223 5-Methyltetrahydrofolate + 0.02561 dCTP + 0.02481 TTP + 0.000223 Siroheme + 5.5e-05 Bactoprenyl diphosphate + 0.006767 Fe2+ + 0.006767 fe3 + 0.001345 two linked disacharide tripeptide murein units (uncrosslinked, middle of chain) + 0.000605 two disacharide linked murein units, tripeptide crosslinked tetrapeptide (A2pm->D-ala) (middle of chain) + 0.005381 two linked disacharide tetrapeptide murein units (uncrosslinked, middle of chain) + 0.005448 two disacharide linked murein units, tetrapeptide corsslinked tetrapeptide (A2pm->D-ala) (middle of chain) + 0.000673 three disacharide linked murein units (tetrapeptide crosslinked tetrapeptide (A2pm->D-ala) & tetrapeptide corsslinked tetrapeptide (A2pm->D-ala)) (middle of chain) => 59.81 ADP + 58.8062 Phosphate + 0.7498 PPi + 59.81 H+ + Biomass  (cytosol)

18. D-glucose O-acetyltransferase, EC 2.3.1.79
   Acetyl-CoA + D-Glucose => CoA + 6-Acetyl-D-glucose  (cytosol)

19. 2-oxoglutarate synthase (rev), EC 1.2.7.3
   CO2 + H+ + Succinyl-CoA + Reducedferredoxin <=> CoA + 2-Oxoglutarate + Oxidizedferredoxin  (cytosol)

20. 4-Hydroxy-L-glutamate:2-oxoglutarate aminotransferase, EC 2.6.1.23, 2.6.1.1
   2-Oxoglutarate + 4-Hydroxy-L-glutamate <=> L-Glutamate + 4-Hydroxy-2-oxoglutarate  (cytosol)

21. Oxalosuccinate:NADP+ oxidoreductase (decarboxylating), EC 1.1.1.42
   NADPH + CO2 + 2-Oxoglutarate => NADP + 2 H+ + Oxalosuccinate  (cytosol)

22. rxn11732, EC 1.1.1.95
   NADH + 2-Oxoglutarate + H+ => NAD + 2-Hydroxyglutarate  (cytosol)

23. Reduced ferredoxin:H+ oxidoreductase, EC 1.12.7.2
   2 Oxidizedferredoxin + H2 => 2 H+ + 2 Reducedferredoxin  (cytosol)

24. 2-oxobutanoate:ferredoxin 2-oxidoreductase (CoA-propionylating), EC 1.2.7.1, 1.2.7.2
   CoA + 2-Oxobutyrate + Oxidizedferredoxin <=> CO2 + H+ + Propionyl-CoA + Reducedferredoxin  (cytosol)

25. PDH2, EC 1.2.7.1
   CoA + Pyruvate + FMN + H+ => CO2 + Acetyl-CoA + FMNH2  (cytosol)

26. TMDSf, EC 2.1.1.45
   5-10-Methylenetetrahydrofolate + dUMP + FMNH2 <=> FMN + Tetrahydrofolate + dTMP  (cytosol)

27. Hypothetical enzyme
   H2O + Pyruvate + Glyceraldehyde3-phosphate => Phosphate + CO2 + 1-Deoxy-D-xylulose  (cytosol)

28. thiazole synthesis from xylulose
   L-Tyrosine + L-Cysteine + 1-Deoxy-D-xylulose => H2O + CO2 + NH3 + Pyruvate + 2 H+ + 4-Methyl-5--2-hydroxyethyl-thiazole + 4-Hydroxy-benzylalcohol  (cytosol)

29. rxn90004, EC 2.7.1.40
   Pyruvate + dCTP <=> Phosphoenolpyruvate + dCDP  (cytosol)

30. UTP:pyruvate O2-phosphotransferase, EC 2.7.1.40
   UDP + Phosphoenolpyruvate => Pyruvate + UTP  (cytosol)

31. rxn90005, EC 2.7.1.40
   Pyruvate + TTP <=> Phosphoenolpyruvate + dTDP  (cytosol)

32. ITP:pyruvate O2-phosphotransferase, EC 2.7.1.40
   Phosphoenolpyruvate + IDP => Pyruvate + ITP  (cytosol)

33. ITP:D-hexose 6-phosphotransferase, EC 2.7.1.1
   D-Glucose + ITP => D-glucose-6-phosphate + IDP  (cytosol)

34. D-Glucose-6-phosphate ketol-isomerase, EC 5.3.1.9
   D-glucose-6-phosphate <=> D-fructose-6-phosphate  (cytosol)

35. UTP:D-fructose-6-phosphate 1-phosphotransferase, EC 2.7.1.11
   UTP + D-fructose-6-phosphate => UDP + D-fructose-1,6-bisphosphate  (cytosol)

36. ITP:D-fructose-6-phosphate 1-phosphotransferase, EC 2.7.1.11
   ITP + D-fructose-6-phosphate => IDP + D-fructose-1,6-bisphosphate  (cytosol)

37. ITP:D-hexose 6-phosphotransferase, EC 2.7.1.1
   ITP + D-Hexose <=> IDP + D-Hexose 6-phosphate  (cytosol)

38. adentylate kinase (ITP), EC 2.7.4.3
   AMP + ITP <=> ADP + IDP  (cytosol)

39. ITP:D-hexose 6-phosphotransferase, EC 2.7.1.1
   ITP + D-Fructose => D-fructose-6-phosphate + IDP  (cytosol)

40. ITP:D-hexose 6-phosphotransferase, EC 2.7.1.1
   ITP + D-Mannose => IDP + D-mannose-6-phosphate  (cytosol)

41. ITP:Sedoheptulose 7-phosphate 1-phosphotransferase, EC 2.7.1.11
   ITP + Sedoheptulose7-phosphate => IDP + Sedoheptulose 1,7-bisphosphate  (cytosol)

42. ITP:D-hexose 6-phosphotransferase, EC 2.7.1.1
   ITP + GLUM => IDP + D-Glucosamine phosphate  (cytosol)

43. ITP:D-hexose 6-phosphotransferase, EC 2.7.1.1
   ITP + Sorbitol => IDP + Sorbitol 6-phosphate  (cytosol)

44. UTP:Sedoheptulose 7-phosphate 1-phosphotransferase, EC 2.7.1.11
   UTP + Sedoheptulose7-phosphate => UDP + Sedoheptulose 1,7-bisphosphate  (cytosol)

45. UDP-N-acetylglucosamine diphosphorylase, EC 2.7.7.23
   UTP + N-Acetyl-D-glucosamine1-phosphate <=> PPi + UDP-N-acetyl-D-galactosamine  (cytosol)

46. UDP-N-acetyl-D-galactosamine pyrophosphohydrolase (periplasm), EC 3.6.1.45
   H2O + UDP-N-acetyl-D-galactosamine => UMP + N-Acetyl-D-galactosamine 1-phosphate  (cytosol)

47. UDPMurAc(oyl-L-Ala-D-gamma-Glu-L-Lys-D-Ala-D-Ala):undecaprenyl-, EC 2.7.8.13
   Undecaprenylphosphate + UDP-N-acetylmuramoyl-L-alanyl-D-glutamyl-L-lysyl-D-alanyl-D-alanine <=> UMP + N-acetylmuramoyl-L-alanyl-D-glutamyl-L-lysyl-D-alanyl-D-alanine-diphosphoundecaprenol  (cytosol)

48. 4-hydroxy-benzyl-alcohol dehydrogenase
   NAD + 4-Hydroxy-benzylalcohol <=> NADH + H+ + p-Hydroxybenzaldehyde  (cytosol)

49. (S)-2-Aceto-2-hydroxybutanoate pyruvate-lyase (carboxylating), EC 2.2.1.6
   2-Oxobutyrate + 2-Hydroxyethyl-ThPP => TPP + 2-Aceto-2-hydroxybutanoate  (cytosol)

50. D-xylulose-5-phosphate:thiamin diphosphate, EC 2.2.1.1, 2.2.1.3
   TPP + D-Xylulose5-phosphate <=> Glyceraldehyde3-phosphate + 2-(1,2-Dihydroxyethyl)-TPP  (cytosol)

51. D-Sedoheptulose-7-phosphate:thiamin diphosphate, EC 2.2.1.1
   TPP + Sedoheptulose7-phosphate <=> ribose-5-phosphate + 2-(1,2-Dihydroxyethyl)-TPP  (cytosol)

52. CTP:Sedoheptulose 7-phosphate 1-phosphotransferase, EC 2.7.1.11
   CTP + Sedoheptulose7-phosphate => CDP + Sedoheptulose 1,7-bisphosphate  (cytosol)

53. CDP-diacylglycerol synthetase (n-C12:0), EC 2.7.7.41
   CTP + 1,2-didodecanoyl-sn-glycerol 3-phosphate <=> PPi + CDP-1,2-didodecanoylglycerol  (cytosol)

54. CDP-diacylglycerol synthetase (n-C14:0), EC 2.7.7.41
   CTP + 1,2-ditetradecanoyl-sn-glycerol 3-phosphate <=> PPi + CDP-1,2-ditetradecanoylglycerol  (cytosol)

55. CDP-diacylglycerol synthetase (n-C14:1), EC 2.7.7.41
   CTP + 1,2-ditetradec-7-enoyl-sn-glycerol 3-phosphate <=> PPi + CDP-1,2-ditetradec-7-enoylglycerol  (cytosol)

56. CDP-diacylglycerol synthetase (n-C16:0), EC 2.7.7.41
   CTP + 1,2-dihexadecanoyl-sn-glycerol 3-phosphate <=> PPi + CDP-1,2-dihexadecanoylglycerol  (cytosol)

57. CDP-diacylglycerol synthetase (n-C16:1), EC 2.7.7.41
   CTP + 1,2-dihexadec-9-enoyl-sn-glycerol 3-phosphate <=> PPi + CDP-1,2-dihexadec-9-enoylglycerol  (cytosol)

58. CDP-diacylglycerol synthetase (n-C18:0), EC 2.7.7.41
   CTP + 1,2-dioctadecanoyl-sn-glycerol 3-phosphate <=> PPi + CDP-1,2-dioctadecanoylglycerol  (cytosol)

59. CDP-diacylglycerol synthetase (n-C18:1), EC 2.7.7.41
   CTP + 1,2-dioctadec-11-enoyl-sn-glycerol 3-phosphate <=> PPi + CDP-1,2-dioctadec-11-enoylglycerol  (cytosol)

60. ribonucleoside-triphosphate reductase (CTP) (flavodoxin)
   CTP + flavodoxin (reduced) <=> H2O + dCTP + flavodoxin (oxidized)  (cytosol)

61. flavodoxin reductase (NADPH), EC 1.18.1.2
   NADPH + H+ + flavodoxin (oxidized) <=> NADP + flavodoxin (reduced)  (cytosol)

62. ribonucleoside-triphosphate reductase (ATP) (flavodoxin)
   ATP + flavodoxin (reduced) <=> H2O + dATP + flavodoxin (oxidized)  (cytosol)

63. rxn90003, EC 2.7.2.3
   H+ + dATP + 3-Phosphoglycerate <=> dADP + 1,3-Bisphospho-D-glycerate  (cytosol)

64. rxn90002, EC 2.7.2.3
   H+ + 3-Phosphoglycerate + dGTP <=> 1,3-Bisphospho-D-glycerate + dGDP  (cytosol)

65. mevalonate kinase (ctp), EC 2.7.1.36
   CTP + Mevalonic acid => CDP + 5-phosphomevalonate  (cytosol)

66. phosphopantothenate-cysteine ligase, EC 6.3.2.5
   CTP + L-Cysteine + 4-phosphopantothenate => Phosphate + H+ + CDP + (R)-4'-Phosphopantothenoyl-L-cysteine  (cytosol)

67. isoheptadecanoyl-phosphatidate cytidylyltransferase, EC 2.7.7.41
   CTP + 1,2-diisoheptadecanoyl-sn-glycerol 3-phosphate <=> PPi + CDP-1,2-diisoheptadecanoylglycerol  (cytosol)

68. anteisoheptadecanoyl-phosphatidate cytidylyltransferase, EC 2.7.7.41
   CTP + 1,2-dianteisoheptadecanoyl-sn-glycerol 3-phosphate <=> PPi + CDP-1,2-dianteisoheptadecanoylglycerol  (cytosol)

69. isotetradecanoyl-phosphatidate cytidylyltransferase, EC 2.7.7.41
   CTP + 1,2-diisotetradecanoyl-sn-glycerol 3-phosphate <=> PPi + CDP-1,2-diisotetradecanoylglycerol  (cytosol)

70. isopentadecanoyl-phosphatidate cytidylyltransferase, EC 2.7.7.41
   CTP + 1,2-diisopentadecanoyl-sn-glycerol 3-phosphate <=> PPi + CDP-1,2-diisopentadecanoylglycerol  (cytosol)

71. anteisopentadecanoyl-phosphatidate cytidylyltransferase, EC 2.7.7.41
   CTP + 1,2-dianteisopentadecanoyl-sn-glycerol 3-phosphate <=> PPi + CDP-1,2-dianteisopentadecanoylglycerol  (cytosol)

72. isohexadecanoyl-phosphatidate cytidylyltransferase, EC 2.7.7.41
   CTP + 1,2-diisohexadecanoyl-sn-glycerol 3-phosphate <=> PPi + CDP-1,2-diisohexadecanoylglycerol  (cytosol)

73. Glycerone phosphate phosphohydrolase (alkaline optimum), EC 3.1.3.1
   H2O + Glycerone-phosphate => Phosphate + H+ + Glycerone  (cytosol)

74. S-(5-deoxy-D-ribos-5-yl)-L-homocysteine homocysteine-lyase, EC 4.4.1.21
   H2O + S-Ribosylhomocysteine => D-Ribose + Homocysteine  (cytosol)

75. 2,3-Dihydroxybenzoate:L-serine ligase, EC 6.3.2.14
   ATP + L-Serine + 2,3-Dihydroxybenzoate => ADP + Phosphate + H+ + 2,3-Dihydroxy-N-benzoyl-L-serine  (cytosol)

76. 2,3-Dihydroxybenzoate:L-serine ligase, EC 6.3.2.14
   ATP + L-Serine + 2,3-Dihydroxybenzoate => PPi + AMP + 2,3-Dihydroxy-N-benzoyl-L-serine  (cytosol)

77. butanoate:NAD+ delta2-oxidoreductase, EC 1.3.1.31
   NADH + H+ + 2-Butenoate => NAD + Butyrate  (cytosol)

78. 3-Hydroxy-2-methylpropanoate:NAD+ oxidoreductase, EC 1.1.1.31, 1.1.1.35
   NADH + H+ + 3-Oxo-2-methylpropanoate => NAD + 3-Hydroxyisobutyrate  (cytosol)

79. succinyl-CoA:3-hydroxy-3-methylglutarate CoA-transferase, EC 2.8.3.13
   Succinyl-CoA + Meglutol <=> Succinate + HMG-CoA  (cytosol)

80. ATP:streptomycin 3''-adenylyltransferase, EC 2.7.7.47
   ATP + Streptomycin => PPi + 3''-Adenylylstreptomycin  (cytosol)

81. Purine nucleoside:orthophosphate ribosyltransferase, EC 2.4.2.1
   Phosphate + H+ + Nebularine <=> Purine + Ribose 1-phosphate  (cytosol)

82. Shikimate:NADP+ 5-oxidoreductase, EC 1.1.1.25
   NADPH + H+ + 5-Dehydroshikimate => NADP + Shikimate  (cytosol)

83. (R)-10-Hydroxystearate 10-hydro-lyase, EC 4.2.1.53
   H2O + Oleate => (R)-10-Hydroxystearate  (cytosol)

84. ATP:D-hexose 6-phosphotransferase, EC 2.7.1.1
   ATP + D-Hexose => ADP + D-Hexose 6-phosphate  (cytosol)

85. D-O-Phosphoserine phosphohydrolase, EC 3.1.3.3
   H2O + D-O-Phosphoserine => Phosphate + H+ + D-Serine  (cytosol)

86. ATP:D-hexose 6-phosphotransferase, EC 2.7.1.1
   ATP + Sorbitol => ADP + Sorbitol 6-phosphate  (cytosol)

87. 3'-Ribonucleotide phosphohydrolase, EC 3.1.3.6
   H2O + 3'-Ribonucleotide => Phosphate + H+ + Ribonucleoside  (cytosol)

88. Nucleoside-2',3'-cyclic-phosphate 3'-nucleotidohydrolase, EC 3.1.4.16
   H2O + 2',3'-Cyclic nucleotide => Nucleoside 3'-phosphate  (cytosol)

89. beta-D-Galactosyl-1,4-beta-D-glucosylceramide, EC 3.2.1.52
   H2O + GA2 => N-Acetyl-D-chondrosamine + LacCer  (cytosol)

90. N-Acetylmuramoyl-Ala amidohydrolase, EC 3.5.1.28
   H2O + N-Acetylmuramoyl-Ala <=> L-Alanine + N-Acetyl-D-muramoate  (cytosol)

91. N-Acetylmuramoyl-Ala amidohydrolase, EC 3.5.1.28
   H2O + N-Acetylmuramoyl-Ala <=> L-Alanine + N-Acetylmuramate  (cytosol)

92. Trihexosylceramide N-acetylhexosaminohydrolase, EC 3.2.1.52
   H2O + Globoside => N-Acetyl-D-chondrosamine + Trihexosylceramide  (cytosol)

93. rxn03129, EC 1.3.99.-
   FADH2 + 3alpha,7alpha-Dihydroxy-5beta-cholest-24-enoyl-CoA => FAD + 3alpha,7alpha-Dihydroxy-5beta-cholestanoyl-CoA  (cytosol)

94. rxn03148, EC 1.3.99.-
   FADH2 + 3alpha,7alpha,12alpha-Trihydroxy-5beta-cholest-24-enoyl-CoA => FAD + 3alpha,7alpha,12alpha-Trihydroxy-5beta-cholestanoyl-CoA  (cytosol)

95. ATP:L-methione S-adenosyltransferase, EC 2.5.1.6
   H2O + ATP + Selenomethionine <=> Phosphate + PPi + Se-Adenosylselenomethionine  (cytosol)

96. rxn03282, EC 1.1.1.1
   NAD + 5beta-Cholestane-3alpha,7alpha,26-triol <=> NADH + H+ + 3alpha,7alpha-Dihydroxy-5beta-cholestan-26-al  (cytosol)

97. Selenocystathionine Lysteine-lyase (deaminating), EC 4.4.1.1
   H2O + Selenocystathionine <=> NH3 + 2-Oxobutyrate + Selenocysteine  (cytosol)

98. Undecaprenyl-diphospho-N-acetylmuramoyl-(N-acetylglucosamine)-, EC 6.3.1.2
   ATP + NH3 + Undecaprenyl-diphospho-N-acetylmuramoyl-(N-acetylglucosamine)-L-alanyl-D-glutamyl-L-lysyl-D-alanyl-D-alanine => ADP + Phosphate + H+ + Undecaprenyl-diphospho-N-acetylmuramoyl-(N-acetylglucosamine)-L-alanyl-D-glutaminyl-L-lysyl-D-alanyl-D-alanine  (cytosol)

99. Undecaprenyl-diphospho-N-acetylmuramoyl-(N-acetylglucosamine)-, EC 6.3.1.2
   ATP + NH3 + Undecaprenyl-diphospho-N-acetylmuramoyl--N-acetylglucosamine-L-ala-D-glu-meso-2-6-diaminopimeloyl-D-ala-D-ala => ADP + Phosphate + H+ + Undecaprenyl-diphospho-N-acetylmuramoyl-(N-acetylglucosamine)-L-alanyl-D-glutaminyl-meso-2,6-diaminopimeloyl-D-alanyl-D-alanine  (cytosol)

100. rxn03548, EC 1.1.1.1
   trans-3-Chloro-2-propene-1-ol => 2 H+ + 3-Chloroallyl aldehyde  (cytosol)

101. rxn03549, EC 1.1.1.1
   cis-3-Chloro-2-propene-1-ol => 2 H+ + 3-Chloroallyl aldehyde  (cytosol)

102. trans-hexaprenyltranstransferase, EC 2.5.1.30
   Isopentenyldiphosphate + all-trans-Hexaprenyl diphosphate => PPi + all-trans-Heptaprenyl diphosphate  (cytosol)

103. rxn12008, EC 2.5.1.-
   Isopentenyldiphosphate + all-trans-Heptaprenyl diphosphate => PPi + Farnesylfarnesylgeraniol  (cytosol)

104. (E)-octaprenyl-diphosphate:isopentenyl-diphosphate, EC 2.5.1.11
   Isopentenyldiphosphate + Farnesylfarnesylgeraniol => PPi + Solanesyl diphosphate  (cytosol)

105. (E)-nonaprenyl-diphosphate:isopentenyl-diphosphatenonaprenyltranstransferase, EC 2.5.1.-
   Isopentenyldiphosphate + Solanesyl diphosphate => PPi + all trans Decaprenyl diphosphate  (cytosol)

106. di-trans,poly-cis-decaprenyl-diphosphate:isopentenyl-diphosphate, EC 2.5.1.31
   Isopentenyldiphosphate + all trans Decaprenyl diphosphate => PPi + Bactoprenyl diphosphate  (cytosol)

107. murein polymerizing transglycosylase 2 (three linked units)
   Undecaprenyl-diphospho-N-acetylmuramoyl--N-acetylglucosamine-L-ala-D-glu-meso-2-6-diaminopimeloyl-D-ala-D-ala + two linked disacharide pentapeptide murein units (uncrosslinked, middle of chain) <=> Bactoprenyl diphosphate + three linked disacharide pentapeptide murein units (uncrosslinked, middle of chain)  (cytosol)

108. murein crosslinking transpeptidase 1A:(A2pm->D-ala) (periplasm)
   three linked disacharide pentapeptide murein units (uncrosslinked, middle of chain) <=> 2 D-Alanine + three disacharide linked murein units (pentapeptide crosslinked tetrapeptide (A2pm->D-ala) tetrapeptide corsslinked tetrapeptide (A2pm->D-ala)) (middle of chain)  (cytosol)

109. murein D,D-carboxypeptidase (murein5px4p) (periplasm), EC 3.4.16.4
   H2O + two disacharide linked murein units, pentapeptide crosslinked tetrapeptide (A2pm->D-ala) (middle of chain) <=> D-Alanine + two disacharide linked murein units, tetrapeptide corsslinked tetrapeptide (A2pm->D-ala) (middle of chain)  (cytosol)

110. murein D,D-carboxypeptidase (murein5px4px4p) (periplasm), EC 3.4.16.4
   H2O + three disacharide linked murein units (pentapeptide crosslinked tetrapeptide (A2pm->D-ala) tetrapeptide corsslinked tetrapeptide (A2pm->D-ala)) (middle of chain) <=> D-Alanine + three disacharide linked murein units (tetrapeptide crosslinked tetrapeptide (A2pm->D-ala) & tetrapeptide corsslinked tetrapeptide (A2pm->D-ala)) (middle of chain)  (cytosol)

111. murein D,D-carboxypeptidase (murein5p5p) (periplasm), EC 3.4.16.4
   H2O + two linked disacharide pentapeptide murein units (uncrosslinked, middle of chain) <=> D-Alanine + two linked disacharide pentapeptide and tetrapeptide murein units (uncrosslinked, middle of chain)  (cytosol)

112. murein D,D-carboxypeptidase (murein5p4p) (periplasm), EC 3.4.16.4
   H2O + two linked disacharide pentapeptide and tetrapeptide murein units (uncrosslinked, middle of chain) <=> D-Alanine + two linked disacharide tetrapeptide murein units (uncrosslinked, middle of chain)  (cytosol)

113. murein D,D-carboxypeptidase (murein5p3p) (periplasm), EC 3.4.16.4
   H2O + two linked disacharide pentapeptide and tripeptide murein units (uncrosslinked, middle of chain) <=> D-Alanine + two linked disacharide tetrapeptide and tripeptide murein units (uncrosslinked, middle of chain)  (cytosol)

114. murein L,D-carboxypeptidase (murein4p4p) (periplasm), EC 3.4.17.13
   H2O + two linked disacharide tetrapeptide murein units (uncrosslinked, middle of chain) <=> D-Alanine + two linked disacharide tetrapeptide and tripeptide murein units (uncrosslinked, middle of chain)  (cytosol)

115. murein L,D-carboxypeptidase (murein4p3p) (periplasm), EC 3.4.17.13
   H2O + two linked disacharide tetrapeptide and tripeptide murein units (uncrosslinked, middle of chain) <=> D-Alanine + two linked disacharide tripeptide murein units (uncrosslinked, middle of chain)  (cytosol)

116. murein D,D-endopeptidase (murein5px4p) (periplasm)
   H2O + two disacharide linked murein units, pentapeptide crosslinked tetrapeptide (A2pm->D-ala) (middle of chain) <=> two linked disacharide pentapeptide and tetrapeptide murein units (uncrosslinked, middle of chain)  (cytosol)

117. L-iditol:NAD+ 2-oxidoreductase, EC 1.1.1.14
   NADH + H+ + L-Sorbose => NAD + L-Iditol  (cytosol)

118. CoA:NADP+ oxidoreductase, EC 1.8.1.14
   NADPH + H+ + CoA-disulfide => NADP + 2 CoA  (cytosol)